Organism: Zoysia japonica ssp. nagirizaki
Source: MapMan bin assignment (PLAZA 5.0)

Genes assigned to this bin (4):
Zjn_sc00018.1.g01100.1.sm.mkhc Zjn_sc00039.1.g05630.1.sm.mkhc Zjn_sc00107.1.g01680.1.sm.mkhc Zjn_sc00154.1.g00420.1.am.mkhc

MapMan bin: Enzyme classification > EC_5 isomerases > EC_5.1 racemase or epimerase
Identifier: 50.5.1
Parent bin: Enzyme classification > EC_5 isomerases
